Ctsa
Organism: Mus musculus (translated from human by orthology)
Evidence: text mining, prediction, high-throughput screens or automatic expansion of pathway diagrams; not curated as such by hand
Identifier: A2A5J7

Text-mined or predicted regulation:
1. Transcription factors without a cited paper, each regulates transcription of Ctsa: Atf3, Ebf1, Esrra, Hnf4a, Hnf4g, Nfe2, Rxra, Usf1, Usf2 [ENCODE-proximal]; Cebpa, Ctcf, Ets1, Fos, Mitf, Stat1 [PAZAR, DoRothEA confidence D]